1,6-anhydro-N-acetylmuramate degradation in Actibacterium atlanticum

Class: Amino-sugar metabolism. Proteins placed by automatic annotation (unreviewed entries).

Member: anhydro-N-acetylmuramic acid kinase (EC 2.7.1.170). Genes: anmK (ATO10_11045, A0A058ZJZ6)
  1,6-anhydro-N-acetyl-beta-muramate + ATP + H2O = N-acetyl-D-muramate 6-phosphate + ADP + H(+) [RHEA:24952]
